A KEGG organism pathway
Organism: Leifsonia sp. PS1209 (Prokaryotes > Bacteria > Actinomycetota > Leifsonia)
Derived from the reference map by orthology, which does not show that the pathway is active here.

## Reaction sequence 1
(1) L-Glutamate => L-Glutamyl 5-phosphate. ATP + L-Glutamate <=> ADP + L-Glutamyl 5-phosphate (R00239, EC 2.7.2.11). Catalysed by glutamate 5-kinase: proB (HF024_09200).
(2) L-Glutamyl 5-phosphate => L-Glutamate 5-semialdehyde. L-Glutamate 5-semialdehyde + Orthophosphate + NADP+ <=> L-Glutamyl 5-phosphate + NADPH + H+ (R03313, EC 1.2.1.41). Catalysed by glutamate-5-semialdehyde dehydrogenase: HF024_09205.
(3) L-Glutamate 5-semialdehyde <=> (S)-1-Pyrroline-5-carboxylate. L-Glutamate 5-semialdehyde <=> (S)-1-Pyrroline-5-carboxylate + H2O (R03314). Non-enzymatic.
(4) (S)-1-Pyrroline-5-carboxylate <=> L-Proline. L-Proline + NADP+ <=> (S)-1-Pyrroline-5-carboxylate + NADPH + H+ (R01251, EC 1.5.1.2). Catalysed by pyrroline-5-carboxylate reductase: HF024_02805.

## Reaction sequence 2
(1) L-Arginine => L-Ornithine. L-Arginine + 2 H2O <=> L-Ornithine + CO2 + 2 Ammonia (R13308, EC 3.5.3.27). Catalysed by arginine dihydrolase: HF024_01290.
(2) L-Ornithine => Putrescine. L-Ornithine <=> Putrescine + CO2 (R00670, EC 4.1.1.17). Catalysed by ornithine decarboxylase: HF024_14440.

## Reaction sequence 3
(1) L-Proline => (S)-1-Pyrroline-5-carboxylate. L-Proline + Quinone <=> (S)-1-Pyrroline-5-carboxylate + Hydroquinone (R01253, EC 1.5.5.2). Catalysed by RHH-type transcriptional regulator, proline utilization regulon repressor / proline dehydrogenase / delta 1-pyrroline-5-carboxylate dehydrogenase: HF024_01255.
(2) (S)-1-Pyrroline-5-carboxylate <=> L-Glutamate 5-semialdehyde. L-Glutamate 5-semialdehyde <=> (S)-1-Pyrroline-5-carboxylate + H2O (R03314). Non-enzymatic.
(3) L-Glutamate 5-semialdehyde => L-Glutamate. L-Glutamate 5-semialdehyde + NADP+ + H2O <=> L-Glutamate + NADPH + H+ (R13148, EC 1.2.1.88). Catalysed by RHH-type transcriptional regulator, proline utilization regulon repressor / proline dehydrogenase / delta 1-pyrroline-5-carboxylate dehydrogenase: HF024_01255.

## Reaction sequence 4
(1) L-Ornithine <=> L-Glutamate 5-semialdehyde. L-Ornithine + 2-Oxoglutarate <=> L-Glutamate 5-semialdehyde + L-Glutamate (R00667, EC 2.6.1.13). Catalysed by ornithine--oxo-acid transaminase: rocD (HF024_01295).
(2) L-Glutamate 5-semialdehyde <=> (S)-1-Pyrroline-5-carboxylate. L-Glutamate 5-semialdehyde <=> (S)-1-Pyrroline-5-carboxylate + H2O (R03314). Non-enzymatic.
(3) (S)-1-Pyrroline-5-carboxylate <=> L-Proline. L-Proline + NAD+ <=> (S)-1-Pyrroline-5-carboxylate + NADH + H+ (R01248, EC 1.5.1.2). Catalysed by pyrroline-5-carboxylate reductase: HF024_02805. Alternatively: Reaction R01251 (HF024_02805), as in step 4 of reaction sequence 1.
(4) L-Proline => (S)-1-Pyrroline-5-carboxylate. Reaction R01253 (HF024_01255), as in step 1 of reaction sequence 3.

## Further reactions
N4-Acetylaminobutanal => 4-Acetamidobutanoate. N4-Acetylaminobutanal + NAD+ + H2O <=> 4-Acetamidobutanoate + NADH + H+ (R05050, EC 1.2.1.3). Catalysed by aldehyde dehydrogenase (NAD+): HF024_07240.
4-Guanidinobutanamide => 4-Guanidinobutanoate. 4-Guanidinobutanamide + H2O <=> 4-Guanidinobutanoate + Ammonia (R03180, EC 3.5.1.4). Catalysed by amidase: HF024_05645.
Agmatine => N-Carbamoylputrescine. Agmatine + H2O <=> N-Carbamoylputrescine + Ammonia (R01416, EC 3.5.3.12). Catalysed by agmatine deiminase: HF024_03125.
N-Carbamoylputrescine => Putrescine. N-Carbamoylputrescine + H2O <=> Putrescine + CO2 + Ammonia (R01152, EC 3.5.1.53). Catalysed by N-carbamoylputrescine amidase: HF024_03130.
Putrescine => 4-Aminobutyraldehyde. Putrescine + Oxygen + H2O <=> 4-Aminobutyraldehyde + Ammonia + Hydrogen peroxide (R01151, EC 1.4.3.10). Catalysed by putrescine oxidase: HF024_03120.
4-Aminobutyraldehyde => 4-Aminobutanoate. 4-Aminobutyraldehyde + NADP+ + H2O <=> 4-Aminobutanoate + NADPH + H+ (R01986, EC 1.2.1.3). Catalysed by aldehyde dehydrogenase (NAD+): HF024_07240.
4-Aminobutyraldehyde => 4-Aminobutanoate. 4-Aminobutyraldehyde + NAD+ + H2O <=> 4-Aminobutanoate + NADH + H+ (R02549, EC 1.2.1.3). Catalysed by aldehyde dehydrogenase (NAD+): HF024_07240.
Putrescine => N-Acetylputrescine. Acetyl-CoA + Putrescine <=> CoA + N-Acetylputrescine (R01154, EC 2.3.1.57). Catalysed by diamine N-acetyltransferase: HF024_14410.
L-Glutamate 5-semialdehyde => L-Glutamate. L-Glutamate 5-semialdehyde + NAD+ + H2O <=> L-Glutamate + NADH + H+ (R00245, EC 1.2.1.88). Catalysed by RHH-type transcriptional regulator, proline utilization regulon repressor / proline dehydrogenase / delta 1-pyrroline-5-carboxylate dehydrogenase: HF024_01255.
(S)-1-Pyrroline-5-carboxylate => L-Glutamate. (S)-1-Pyrroline-5-carboxylate + NAD+ + 2 H2O <=> L-Glutamate + NADH + H+ (R00707, EC 1.2.1.88). Catalysed by RHH-type transcriptional regulator, proline utilization regulon repressor / proline dehydrogenase / delta 1-pyrroline-5-carboxylate dehydrogenase: HF024_01255.
L-1-Pyrroline-3-hydroxy-5-carboxylate => Hydroxyproline. Hydroxyproline + NAD+ <=> L-1-Pyrroline-3-hydroxy-5-carboxylate + NADH + H+ (R03291, EC 1.5.1.2). Catalysed by pyrroline-5-carboxylate reductase: HF024_02805.
L-1-Pyrroline-3-hydroxy-5-carboxylate => Hydroxyproline. Hydroxyproline + NADP+ <=> L-1-Pyrroline-3-hydroxy-5-carboxylate + NADPH + H+ (R03293, EC 1.5.1.2). Catalysed by pyrroline-5-carboxylate reductase: HF024_02805.
L-4-Hydroxyglutamate semialdehyde => L-erythro-4-Hydroxyglutamate. L-erythro-4-Hydroxyglutamate + NADH + H+ <=> L-4-Hydroxyglutamate semialdehyde + NAD+ + H2O (R05051, EC 1.2.1.88). Catalysed by RHH-type transcriptional regulator, proline utilization regulon repressor / proline dehydrogenase / delta 1-pyrroline-5-carboxylate dehydrogenase: HF024_01255.
L-erythro-4-Hydroxyglutamate => (4R)-4-Hydroxy-2-oxoglutarate. L-erythro-4-Hydroxyglutamate + 2-Oxoglutarate <=> (4R)-4-Hydroxy-2-oxoglutarate + L-Glutamate (R05052, EC 2.6.1.1). Catalysed by aspartate aminotransferase: HF024_03545.
L-1-Pyrroline-3-hydroxy-5-carboxylate => L-erythro-4-Hydroxyglutamate. L-1-Pyrroline-3-hydroxy-5-carboxylate + NAD+ + 2 H2O <=> L-erythro-4-Hydroxyglutamate + NADH + H+ (R04444, EC 1.2.1.88). Catalysed by RHH-type transcriptional regulator, proline utilization regulon repressor / proline dehydrogenase / delta 1-pyrroline-5-carboxylate dehydrogenase: HF024_01255.
L-1-Pyrroline-3-hydroxy-5-carboxylate => L-erythro-4-Hydroxyglutamate. L-1-Pyrroline-3-hydroxy-5-carboxylate + NADP+ + 2 H2O <=> L-erythro-4-Hydroxyglutamate + NADPH + H+ (R04445, EC 1.2.1.88). Catalysed by RHH-type transcriptional regulator, proline utilization regulon repressor / proline dehydrogenase / delta 1-pyrroline-5-carboxylate dehydrogenase: HF024_01255.
Peptide => L-Proline. Peptide + H2O <=> L-Proline + Peptide (R00135, EC 3.4.11.5). Catalysed by proline iminopeptidase: pip (HF024_16590).

## Compounds on the reference map, across all species
Peptide; S-Adenosyl-L-methionine; Pyruvate; L-Glutamate; Glyoxylate; L-Arginine; L-Ornithine; Urea; Putrescine; L-Proline; Agmatine; Sarcosine; p-Coumaroyl-CoA; Creatine; Spermidine; 4-Aminobutanoate; Feruloyl-CoA; 5-Aminopentanoate; N-Carbamoylputrescine; L-Aspartate 4-semialdehyde; Nitric oxide; 4-Aminobutyraldehyde; Guanidinoacetate; Spermine; D-Proline; Creatinine; Homocarnosine; 1,3-Diaminopropane; 4-Guanidinobutanoate; N-Carbamoylsarcosine; 5-Amino-2-oxopentanoic acid; S-Adenosylmethioninamine; Hydroxyproline; L-Glutamate 5-semialdehyde; N-Acetyl-L-glutamate 5-semialdehyde; Nopaline; Phosphocreatine; N-Methylhydantoin; 4-Guanidinobutanal; N-Acetylputrescine; 4-Acetamidobutanoate; 4-Guanidinobutanamide; Phosphoguanidinoacetate; L-Glutamyl 5-phosphate; N2-Succinyl-L-arginine; Norspermidine; N2-Succinyl-L-ornithine; 1-Pyrroline-2-carboxylate; 5-Guanidino-2-oxopentanoate; (S)-1-Pyrroline-5-carboxylate; Octopine; L-1-Pyrroline-3-hydroxy-5-carboxylate; trans-3-Hydroxy-L-proline; N-Succinyl-L-glutamate; N-Succinyl-L-glutamate 5-semialdehyde; N(omega)-Hydroxyarginine; N4-Acetylaminobutanal; L-4-Hydroxyglutamate semialdehyde; L-Arginine phosphate; (4R)-4-Hydroxy-2-oxoglutarate; L-erythro-4-Hydroxyglutamate; Feruloylputrescine; gamma-L-Glutamylputrescine; gamma-Glutamyl-gamma-aminobutyraldehyde; 4-(L-gamma-Glutamylamino)butanoate; Carboxyspermidine; Carboxynorspermidine; p-Coumaroylputrescine; cis-3-Hydroxy-L-proline

This pathway is Arginine and proline metabolism - Leifsonia sp. PS1209.
KEGG pathway leif00330
Class: Metabolism > Amino acid metabolism

## Modules complete in this genome
Polyamine biosynthesis, arginine => ornithine => putrescine (M00134)
Proline biosynthesis, glutamate => proline (M00015)
Proline degradation, proline => glutamate (M00970)

## Related pathways
Citrate cycle (TCA cycle); Arginine biosynthesis; Alanine, aspartate and glutamate metabolism; Glycine, serine and threonine metabolism; Cysteine and methionine metabolism; Lysine degradation; beta-Alanine metabolism; D-Amino acid metabolism; Glutathione metabolism; Glyoxylate and dicarboxylate metabolism; Butanoate metabolism; Pantothenate and CoA biosynthesis
